Organism: Mus musculus (translated from human by orthology)

Regulation collected from pathway and interaction resources:
Creb1 (Cyclic AMP-responsive element-binding protein 1) induces transcription of [this gene product] [ExTRI, GEREDB, NTNU.Curated; PMID 12117553, 16146347, 19046951, 19258027, 20451507]

Target: Cartpt
Identifier: P56388
Protein name: Cocaine- and amphetamine-regulated transcript protein